Organism: Veillonella dispar ATCC 17748. Proteins placed by automatic annotation (unreviewed entries).

Sub-pathway: menaquinol from 1,4-dihydroxy-2-naphthoate
Step 2 of 2: demethylmenaquinone methyltransferase (EC 2.1.1.163). Genes: menG (VEIDISOL_02012, C4FSW4)
  a 2-demethylmenaquinol + S-adenosyl-L-methionine = a menaquinol + S-adenosyl-L-homocysteine + H(+) [RHEA:42640]

Not placed at a step:
Member: o-succinylbenzoate--CoA ligase (EC 6.2.1.26). Genes: menE (VEIDISOL_01924, C4FSN3)
  2-succinylbenzoate + ATP + CoA = 2-succinylbenzoyl-CoA + AMP + diphosphate [RHEA:17009]
Member: 2-succinyl-5-enolpyruvyl-6-hydroxy-3-cyclohexene-1-carboxylic-acid synthase (EC 2.2.1.9). Genes: menD (VEIDISOL_01921, C4FSN0)
  isochorismate + 2-oxoglutarate + H(+) = 5-enolpyruvoyl-6-hydroxy-2-succinyl-cyclohex-3-ene-1-carboxylate + CO2 [RHEA:25593]
Member: 2-succinyl-6-hydroxy-2,4-cyclohexadiene-1-carboxylate synthase (EC 4.2.99.20). Genes: menH (VEIDISOL_01922, C4FSN1)
  5-enolpyruvoyl-6-hydroxy-2-succinyl-cyclohex-3-ene-1-carboxylate = (1R,6R)-6-hydroxy-2-succinyl-cyclohexa-2,4-diene-1-carboxylate + pyruvate [RHEA:25597]
Member: 1,4-dihydroxy-2-naphthoyl-CoA synthase (EC 4.1.3.36). Genes: menB (VEIDISOL_01923, C4FSN2)
  2-succinylbenzoyl-CoA + H(+) = 1,4-dihydroxy-2-naphthoyl-CoA + H2O [RHEA:26562]
Other members. Genes: menC (VEIDISOL_01925, C4FSN4), menA (VEIDISOL_01959, C4FSR5)

Pathway: menaquinone biosynthesis (quinol/quinone metabolism) in Veillonella dispar ATCC 17748.
